A KEGG organism pathway
Organism: Hydrocarboniclastica marina (Prokaryotes > Bacteria > other Gammaproteobacteria > Hydrocarboniclastica)
Projected from a reference pathway through KEGG orthologs, so not all of it need apply to this organism.

[Reactions]
  3-Dehydroshikimate => 3,4-Dihydroxybenzoate. 3-Dehydroshikimate <=> 3,4-Dihydroxybenzoate + H2O (R01627, EC 4.2.1.118). Catalysed by 3-dehydroshikimate dehydratase: soil367_15790.
  3,4-Dihydroxybenzoate => (3,4-Dihydroxybenzoyl)adenylate. ATP + 3,4-Dihydroxybenzoate <=> Diphosphate + (3,4-Dihydroxybenzoyl)adenylate (R12576, EC 6.2.1.62). Catalysed by 3,4-dihydroxybenzoate---[aryl-carrier protein] ligase: soil367_15780.
  (3,4-Dihydroxybenzoyl)adenylate => 3,4-Dihydroxybenzoyl-[aryl-carrier protein]. (3,4-Dihydroxybenzoyl)adenylate + Aryl-carrier protein <=> AMP + 3,4-Dihydroxybenzoyl-[aryl-carrier protein] (R12577, EC 6.2.1.62). Catalysed by 3,4-dihydroxybenzoate---[aryl-carrier protein] ligase: soil367_15780.
  Links L-Aspartate 4-semialdehyde and L-2,4-Diaminobutanoate. L-Glutamate + L-Aspartate 4-semialdehyde <=> 2-Oxoglutarate + L-2,4-Diaminobutanoate (R06977, EC 2.6.1.76). Catalysed by diaminobutyrate-2-oxoglutarate transaminase: ectB (soil367_00495).

[Other genes on the map]
  soil367_15770: IucA/IucC family protein [K24108; EC 6.3.2.-]
  soil367_15775: rhizobactin siderophore biosynthesis protein RhsF [K24109; EC 6.3.2.-]

This pathway is Biosynthesis of various siderophores - Hydrocarboniclastica marina.
KEGG pathway hmi00975
Class: Metabolism > Biosynthesis of other secondary metabolites
